Recognition of fungal and bacterial pathogens and immunity response

Organism: Citrus sinensis
Source: Plant Reactome R-CSI-9611432; GO: response to stress (GO:0006950)

Inferred computationally, by protein orthology, from the curated rice pathway; names of forms and residue numbers follow that pathway's proteins.

Part of: Responses to stimuli: biotic stimuli and stresses

Steps, following the curated links (steps without a link are placed after those that make their inputs):

1. phosphorylation of SPL11
Reaction: Homologues of SPL11 → Homologues of phosphorylated-SPL11
Location: nucleoplasm
Enzyme or catalyst: Homologues of SPIN6, protein kinase activity
Where:
  Homologues of SPL11 = any of SPL11 (orange1.1g006099m), SPL11 (orange1.1g008472m), SPL11 (orange1.1g008465m), SPL11 (orange1.1g008486m)
  Homologues of phosphorylated-SPL11 = any of phospho-phosphorylated-SPL11 (orange1.1g006099m), phospho-phosphorylated-SPL11 (orange1.1g008472m), phospho-phosphorylated-SPL11 (orange1.1g008465m), phospho-phosphorylated-SPL11 (orange1.1g008486m)
  phospho-phosphorylated-SPL11 (orange1.1g006099m): with phosphorylated residue
  phospho-phosphorylated-SPL11 (orange1.1g008472m): with phosphorylated residue
  phospho-phosphorylated-SPL11 (orange1.1g008465m): with phosphorylated residue
  phospho-phosphorylated-SPL11 (orange1.1g008486m): with phosphorylated residue
  Homologues of SPIN6 = any of orange1.1g002837m, orange1.1g002819m, orange1.1g004320m, orange1.1g004901m, orange1.1g012222m, orange1.1g004803m, orange1.1g004616m, orange1.1g005939m, orange1.1g005588m

2. ubiquitination of SPIN6
Reaction: Homologues of SPIN6 → Homologues of SPIN6 ubi
Location: nucleoplasm
Enzyme or catalyst: Homologues of phosphorylated-SPL11, ubiquitin-ubiquitin ligase activity
Where:
  Homologues of SPIN6 ubi = any of orange1.1g002837m {ubiquitinylated lysine}, orange1.1g002819m {ubiquitinylated lysine}, orange1.1g004320m {ubiquitinylated lysine}, orange1.1g004901m {ubiquitinylated lysine}, orange1.1g012222m {ubiquitinylated lysine}, orange1.1g004803m {ubiquitinylated lysine}, orange1.1g004616m {ubiquitinylated lysine}, orange1.1g005939m {ubiquitinylated lysine}, orange1.1g005588m {ubiquitinylated lysine}

3. phosphorylation of RBOHB by SDS2 complex
Reaction: Homologues of RBOHB → Homologues of phosphorylated-RBOHB
Location: plasma membrane
Enzyme or catalyst: Homologues of phosphorylated-RLCK176 [cytosol], protein kinase activity
Where:
  Homologues of RBOHB = any of RBOHB (orange1.1g003546m), RBOHB (orange1.1g002525m), RBOHB (orange1.1g003558m), RBOHB (orange1.1g003589m)
  Homologues of phosphorylated-RBOHB = any of phospho-phosphorylated-RBOHB (orange1.1g003546m), phospho-phosphorylated-RBOHB (orange1.1g002525m), phospho-phosphorylated-RBOHB (orange1.1g003558m), phospho-phosphorylated-RBOHB (orange1.1g003589m)
  phospho-phosphorylated-RBOHB (orange1.1g003546m): with phosphorylated residue
  phospho-phosphorylated-RBOHB (orange1.1g002525m): with phosphorylated residue
  phospho-phosphorylated-RBOHB (orange1.1g003558m): with phosphorylated residue
  phospho-phosphorylated-RBOHB (orange1.1g003589m): with phosphorylated residue
  Homologues of phosphorylated-RLCK176 = any of phospho-phosphorylated-RLCK176 (orange1.1g015909m), phospho-phosphorylated-RLCK176 (orange1.1g046897m)
  phospho-phosphorylated-RLCK176 (orange1.1g015909m): with phosphorylated residue
  phospho-phosphorylated-RLCK176 (orange1.1g046897m): with phosphorylated residue

4. RBOHB generate superoxide in plasma membrane in response to biotic stress
Reaction: O2 + NADPH → NADP+ + H+ + O2.-
Location: cytosol
Enzyme or catalyst: Homologues of phosphorylated-RBOHB [plasma membrane], oxidoreductase activity, acting on NAD(P)H (EC 1.6)
Where:
  O2.- = superoxide

5. fungal pathogen recognition step1 by LYP6
Reaction: LYP6 (orange1.1g014940m) [plasma membrane] + chitin [extracellular region] → chitin:LYP6 [plasma membrane]
Where:
  chitin = complex of GlcNAc
  GlcNAc = aldehydo-N-acetyl-D-glucosamine
  chitin:LYP6 = complex of LYP6 (orange1.1g014940m), chitin (from fungal pathogen)
  chitin (from fungal pathogen) = complex of GlcNAc
Followed by: step 6

6. Fungal recognition step 2: LYP6:chitin activates CERK1
Reaction: CERK1:RacGEF1 + chitin:LYP6 → chitin:LYP6:phospho-CERK1:RacGEF1
Location: plasma membrane
Where:
  CERK1:RacGEF1 = complex of orange1.1g006718m, Homologues of CERK1
  Homologues of CERK1 = any of CERK1 (orange1.1g037010m), CERK1 (orange1.1g046083m)
  chitin:LYP6:phospho-CERK1:RacGEF1 = complex of chitin:LYP6, Homologues of phosphorylated-CERK1, orange1.1g006718m
  Homologues of phosphorylated-CERK1 = any of phospho-phosphorylated-CERK1 (orange1.1g037010m), phospho-phosphorylated-CERK1 (orange1.1g046083m)
  phospho-phosphorylated-CERK1 (orange1.1g037010m): with phosphorylated residue
  phospho-phosphorylated-CERK1 (orange1.1g046083m): with phosphorylated residue

7. Superoxide dismutase cytosol
Reaction: H+ + O2.- → O2 + H2O2
Location: cytosol
Enzyme or catalyst: Homologues of copper/zinc superoxide dismutase, superoxide dismutase copper chaperone activity
Where:
  Homologues of copper/zinc superoxide dismutase = any of orange1.1g024597m, orange1.1g023621m, orange1.1g026287m
Follows, from another pathway: RBOHs generate superoxide from oxygen in plasma membrane (in Generation of superoxide radicals)

8. fungal pathogen recognition step1 by LYP4
Reaction: LYP4 (orange1.1g014940m) [plasma membrane] + chitin [extracellular region] → chitin:LYP4 [plasma membrane]
Where:
  chitin:LYP4 = complex of LYP4 (orange1.1g014940m), chitin (from fungal pathogen)

9. Fungal recognition step 2: CEBiP:chitin activates CERK1
Reaction: CERK1:RacGEF1 + 2xCEBiP:Chitin → Chitin:CEBiP:PhosCERK1:RacGEF1
Location: plasma membrane
Where:
  2xCEBiP:Chitin = complex of 2 CEBiP (orange1.1g018290m), chitin (from fungal pathogen)
  Chitin:CEBiP:PhosCERK1:RacGEF1 = complex of orange1.1g006718m, Homologues of phosphorylated-CERK1, 2xCEBiP:Chitin

Genes (27): orange1.1g002525m, orange1.1g002819m, orange1.1g002837m, orange1.1g003546m, orange1.1g003558m, orange1.1g003589m, orange1.1g004320m, orange1.1g004616m, orange1.1g004803m, orange1.1g004901m, orange1.1g005588m, orange1.1g005939m, orange1.1g006099m, orange1.1g006718m, orange1.1g008465m, orange1.1g008472m, orange1.1g008486m, orange1.1g012222m, orange1.1g014940m, orange1.1g015909m, orange1.1g018290m, orange1.1g023621m, orange1.1g024597m, orange1.1g026287m, orange1.1g037010m, orange1.1g046083m, orange1.1g046897m